Organism: Rattus norvegicus (translated from human by orthology)
Evidence: text mining, prediction, high-throughput screens or automatic expansion of pathway diagrams; not curated as such by hand

Text-mined or predicted regulation:
1. Zic1 induces transcription of [this gene product] [GEREDB; PMID 14667578]
2. Transcription factors without a cited paper, each regulates transcription of [this gene product]: A0A8I5ZMQ8 [HOCOMOCO, JASPAR, PAZAR, DoRothEA confidence C]; Egr1, Ets1, Prdm14, Tfap2c [PAZAR, DoRothEA confidence D]

Target: Abhd14a
Identifier: Q5I0C4
Protein name: Protein ABHD14A